L-homocysteine biosynthesis in Pseudidiomarina piscicola

Class: Amino-acid biosynthesis. Proteins placed by automatic annotation (unreviewed entries).

Sub-pathway: L-homocysteine from S-adenosyl-L-homocysteine
Step 1 of 1: adenosylhomocysteinase (EC 3.13.2.1). Genes: ahcY (PSI9734_01506, A0A6S6WK20)
  S-adenosyl-L-homocysteine + H2O = L-homocysteine + adenosine [RHEA:21708]
